1,4-dihydroxy-2-naphthoate biosynthesis in Leeuwenhoekiella polynyae

Class: Quinol/quinone metabolism. Proteins placed by automatic annotation (unreviewed entries).

Sub-pathway: 1,4-dihydroxy-2-naphthoate from chorismate
Step 2 of 7: 2-succinyl-5-enolpyruvyl-6-hydroxy-3-cyclohexene-1-carboxylic-acid synthase (EC 2.2.1.9). Genes: menD (DSM02_2102, A0A4Q0P638)
  isochorismate + 2-oxoglutarate + H(+) = 5-enolpyruvoyl-6-hydroxy-2-succinyl-cyclohex-3-ene-1-carboxylate + CO2 [RHEA:25593]
Step 6 of 7: 1,4-dihydroxy-2-naphthoyl-CoA synthase (EC 4.1.3.36). Genes: menB (DSM02_2099, A0A4V1KQL7)
  2-succinylbenzoyl-CoA + H(+) = 1,4-dihydroxy-2-naphthoyl-CoA + H2O [RHEA:26562]
